Fructose and mannose metabolism - Billgrantia sulfidoxydans
KEGG pathway hsx00051
Organism: Billgrantia sulfidoxydans (Prokaryotes > Bacteria > other Gammaproteobacteria > Billgrantia)
Genes are placed on KEGG's reference pathway by orthology. The organism may not use every step.
Class: Metabolism > Carbohydrate metabolism

## GDP-Man biosynthesis, Fru-6P => GDP-Man (module M01000, complete in this genome)
1. D-Fructose 6-phosphate <=> D-Mannose 6-phosphate. D-Mannose 6-phosphate <=> D-Fructose 6-phosphate (R00772, EC 5.3.1.8). Catalysed by mannose-1-phosphate guanylyltransferase / mannose-6-phosphate isomerase: HNO51_11510.
2. D-Mannose 6-phosphate <=> D-Mannose 1-phosphate (R01818, EC 5.4.2.8). Catalysed by phosphomannomutase / phosphoglucomutase: HNO51_02370, HNO51_11505.
3. D-Mannose 1-phosphate => GDP-mannose. GTP + D-Mannose 1-phosphate <=> Diphosphate + GDP-mannose (R00885, EC 2.7.7.13). Catalysed by mannose-1-phosphate guanylyltransferase / mannose-6-phosphate isomerase: HNO51_11510.

## GDP-6-deoxy-Tal biosynthesis, GDP-Man => GDP-6-deoxy-Tal (module M01019, complete in this genome)
1. GDP-mannose => GDP-4-dehydro-6-deoxy-D-mannose. GDP-mannose <=> GDP-4-dehydro-6-deoxy-D-mannose + H2O (R00888, EC 4.2.1.47). Catalysed by GDPmannose 4,6-dehydratase: gmd (HNO51_11455).
2. GDP-4-dehydro-6-deoxy-D-mannose => GDP-6-deoxy-D-talose. GDP-6-deoxy-D-talose + NAD+ <=> GDP-4-dehydro-6-deoxy-D-mannose + NADH + H+ (R03396, EC 1.1.1.135). Catalysed by GDP-6-deoxy-D-talose 4-dehydrogenase: HNO51_11450. Alternatively: GDP-6-deoxy-D-talose + NADP+ <=> GDP-4-dehydro-6-deoxy-D-mannose + NADPH + H+ (R03398, EC 1.1.1.135). Catalysed by GDP-6-deoxy-D-talose 4-dehydrogenase: HNO51_11450.

## Further reactions
- D-Fructose => D-Fructose 6-phosphate. ATP + D-Fructose <=> ADP + D-Fructose 6-phosphate (R00760, EC 2.7.1.4). Catalysed by fructokinase: HNO51_15510.
- D-Fructose 6-phosphate => D-Fructose 1,6-bisphosphate. ATP + D-Fructose 6-phosphate <=> ADP + D-Fructose 1,6-bisphosphate (R00756, EC 2.7.1.11). Catalysed by ATP-dependent phosphofructokinase / diphosphate-dependent phosphofructokinase: HNO51_12940.
- D-Fructose 6-phosphate <=> D-Fructose 1,6-bisphosphate. Diphosphate + D-Fructose 6-phosphate <=> Orthophosphate + D-Fructose 1,6-bisphosphate (R00764, EC 2.7.1.90). Catalysed by ATP-dependent phosphofructokinase / diphosphate-dependent phosphofructokinase: HNO51_12940.
- D-Fructose 1,6-bisphosphate <=> D-Glyceraldehyde 3-phosphate. D-Fructose 1,6-bisphosphate <=> Glycerone phosphate + D-Glyceraldehyde 3-phosphate (R01068, EC 4.1.2.13). Catalysed by fructose-bisphosphate aldolase, class II: HNO51_01840; fructose-bisphosphate aldolase, class I: HNO51_01865.
- D-Glyceraldehyde 3-phosphate <=> Glycerone phosphate (R01015, EC 5.3.1.1). Catalysed by triosephosphate isomerase (TIM): HNO51_19725.
- D-Fructose 1-phosphate <=> Glycerone phosphate + D-Glyceraldehyde (R02568, EC 4.1.2.13). Catalysed by fructose-bisphosphate aldolase, class II: HNO51_01840; fructose-bisphosphate aldolase, class I: HNO51_01865.
- D-Fructose 1-phosphate => D-Fructose 1,6-bisphosphate. ATP + D-Fructose 1-phosphate <=> ADP + D-Fructose 1,6-bisphosphate (R13203, EC 2.7.1.56). Catalysed by 1-phosphofructokinase: pfkB (HNO51_15525).
- D-Fructose => D-Fructose 1-phosphate. Protein N(pi)-phospho-L-histidine + D-Fructose <=> Protein histidine + D-Fructose 1-phosphate (R03232, EC 2.7.1.202). Catalysed by fructose PTS system EIIBC or EIIC component: HNO51_15530.
- GDP-D-mannuronate => (beta-D-Mannuronate)n. GDP-D-mannuronate + (beta-D-Mannuronate)n <=> (beta-D-Mannuronate)n + GDP (R08692, EC 2.4.1.33). Catalysed by mannuronan synthase: HNO51_14515; mannuronan synthase: HNO51_14520.
- (Alginate)n <=> Oligouronide with 4-deoxy-alpha-L-erythro-hex-4-enopyranuronosyl group (R03706, EC 4.2.2.3). Catalysed by poly(beta-D-mannuronate) lyase: HNO51_14530, HNO51_14545.
- 2,4-Diketo-3-deoxy-L-fuconate => (S)-Lactate. 2,4-Diketo-3-deoxy-L-fuconate + H2O <=> (S)-Lactate + Pyruvate (R10691, EC 3.7.1.26). Catalysed by 2,4-didehydro-3-deoxy-L-rhamnonate hydrolase: HNO51_11245.
- L-Sorbose => D-Sorbitol. D-Sorbitol + FAD <=> FADH2 + L-Sorbose (R02925, EC 1.1.99.21). Catalysed by D-sorbitol/glycerol dehydrogenase (acceptor) large subunit: HNO51_06360.
- D-Sorbitol <=> D-Fructose. D-Sorbitol + NAD+ <=> D-Fructose + NADH + H+ (R00875, EC 1.1.1.-). Catalysed by galactitol 2-dehydrogenase / sorbitol dehydrogenase: HNO51_06360.
- L-Fuconate => 2-Dehydro-3-deoxy-L-fuconate. L-Fuconate <=> 2-Dehydro-3-deoxy-L-fuconate + H2O (R03688, EC 4.2.1.68). Catalysed by L-fuconate dehydratase: HNO51_11295.
- 2-Dehydro-3-deoxy-L-fuconate => 2,4-Diketo-3-deoxy-L-fuconate. 2-Dehydro-3-deoxy-L-fuconate + NAD+ <=> 2,4-Diketo-3-deoxy-L-fuconate + NADH + H+ (R10690, EC 1.1.1.434). Catalysed by 2-dehydro-3-deoxy-L-fuconate 4-dehydrogenase: HNO51_11240.
- Mannitol <=> D-Fructose. Mannitol + NAD+ <=> D-Fructose + NADH + H+ (R00868, EC 1.1.1.67). Catalysed by mannitol 2-dehydrogenase: HNO51_06370.

## Compounds on the reference map, across all species
D-Fructose 6-phosphate; D-Fructose; GDP-mannose; Glycerone phosphate; D-Glyceraldehyde 3-phosphate; D-Mannose; (S)-Lactate; L-Sorbose; alpha-D-Glucose; D-Mannose 6-phosphate; GDP-L-fucose; D-Fructose 1,6-bisphosphate; Mannitol; (S)-Lactaldehyde; Mannan; L-Rhamnose; D-Glyceraldehyde; D-Mannose 1-phosphate; D-Mannitol 1-phosphate; beta-D-Fructose 2,6-bisphosphate; D-Sorbitol; L-Rhamnulose; GDP-D-mannuronate; L-Fucose; D-Fructose 1-phosphate; Sorbitol 6-phosphate; L-Fuculose 1-phosphate; L-Rhamnulose 1-phosphate; GDP-4-dehydro-6-deoxy-D-mannose; Fructan; D-Allose; L-Fuconate; L-Fuculose; (Alginate)n; L-Rhamnonate; L-Rhamnofuranose; 1,4-beta-D-Mannan; Sorbose 1-phosphate; D-Allose 6-phosphate; GDP-6-deoxy-D-talose; L-Fucose 1-phosphate; L-Rhamnono-1,4-lactone; GDP-6-deoxy-D-mannose; beta-D-Fructose 2-phosphate; 2-Dehydro-3-deoxy-L-fuconate; 2-Dehydro-3-deoxy-L-rhamnonate; (beta-D-Mannuronate)n; Oligouronide with 4-deoxy-alpha-L-erythro-hex-4-enopyranuronosyl group; ADP-mannose; 2-(alpha-D-Mannosyl)-3-phosphoglycerate; 2-O-(alpha-D-Mannosyl)-D-glycerate; L-Fucono-1,5-lactone; D-Allulose 6-phosphate; 2,4-Diketo-3-deoxy-L-fuconate; beta-L-Fucopyranose

## Modules complete in this genome
- GDP-Man biosynthesis, Fru-6P => GDP-Man (M01000)
- GDP-6-deoxy-Tal biosynthesis, GDP-Man => GDP-6-deoxy-Tal (M01019)

## Related pathways
- Glycolysis / Gluconeogenesis; Galactose metabolism; Ascorbate and aldarate metabolism; Amino sugar and nucleotide sugar metabolism; Pyruvate metabolism
